apigeninidin 5-O-glucoside biosynthesis

Organism: Beta vulgaris subsp. vulgaris
Source: SugarbeetCyc enzyme list, placed on PMN pathways by enzyme name (computationally predicted pathway/genome database)

Identifier: PWY-7253
Pathway class: Anthocyanin Biosynthesis
Linked pathways: (2S)-naringenin -> luteolin biosynthesis
Expected taxonomic range: Viridiplantae
Expected taxonomic range: Viridiplantae
References: PMID 11402179, 15944692, 16832053, 12667486, 20458497

Summary (from the reference record of this pathway):
Anthocyanins can be divided in two groups, the common 3-hydroxyanthocyanins which bear a hydroxyl group at the 3-position of the C-ring and the rare 3-deoxyanthocyanidins which are lacking this hydroxyl group. 3-Deoxyanthocyanidins are found mostly in mosses and ferns and have been reported in higher plants especially in the New World angiosperm families Gesneriaceae and Bignoniaceae and some members of the Poaceae such as maize, sorghum and sugarcane. In the highly developed Gesneriaceae species the 3-deoxyanthocyanidins are mostly involved in providing orange-red to scarlet flower colors which have been discussed as attractants for bird pollinators. In addition, they are known to be induced as phytoalexins in response to pathogenic attacks in apple and sorghum [PMID 12667486]. The occurrence of the 3-deoxyanthocyanidins apigeninidin (this pathway) and luteolinidin has been reported from petals of Sinningia cardinalis and silk tissue of maize. Both 3-deoxyanthocyanidins are precursors to the corresponding 5-O-glucosides, i.e. apigeninidin 5-O-glucoside (this pathway) and luteolinidin 5-O-glucoside (see luteolinidin 5-O-glucoside biosynthesis) and the polymerized phlobaphenes in maize [PMID 11402179]. The first committed step of the pathway is the reduction of the respective flavanones forming flavan 4-ols. The structures of the flavan 4-ols have been questioned and a retrodihydrochalcone structure (2,4,4',6-tetrahydroxydihydrochalcone) proposed instead. However, further research is needed to address this question in more detail. Naringenin is the flavanone that starts the apigeninidin 5-O-glucoside biosynthesis. The flavanone 4-reductase catalyzing this reaction has been purified and characterized from Sinningia and maize. It could be demonstrated that the enzyme had a dual activity as it also accepted dihydroflavonols, hence acted as dihydroflavonol 4-reductase (DFR)/flavanone 4-reductase (FNR). The formation of 3-deoxyanthocyanins is influenced by the activity of the flavonoid 3-hydroxylase (F3H), an enzyme involved in the formation of 3-hydroxyanthocyanins, which also competes for the available flavanones. Is the F3H inhibited, e.g in prohexadione-calcium treated Malus [PMID 12667486] or naturally absent or suppressed in certain genotypes the flavanone 4-reductase directs the substrate flow towards the 3-deoxyanthocyanin biosynthesis as no flavan-3,4-diols are available for the dihydroflavonol 4-reductase to act on. The specific anthocyanidin synthase activity which converts the flavanones (here apiforol) to the 3-deoxyanthocyanidins, i.e. apigeninidin has been shown to be expressed in petals of Sinningia but has not yet been purified and characterized. The final step in the pathway is the formation of the 5-O-glucosides which is catalyzed by the 3-deoxyanthocyanin 5-Oglucosyltransferase. This enzyme has been identified and biochemically characterized in petals of Sinningia cardinalis and shown to be very specific for the 3-deoxyanthocyanidins luteolinidin and apigeninidin (this pathway) because it did not accept any other flavonoid substrates (flavonols, flavones, flavanones, 3-hydroxyanthocyanidins) [PMID 20458497]. It has been classified as an UGT88 enzyme, a phylogenetic clade which involves anthocyanidin 5,3-O-glycosyltransferase (see rose anthocyanin biosynthesis I (via cyanidin 5-O-β-D-glucoside)) [PMID 15944692] and chalcone 4'-O-glucosyltransferase (see aurone biosynthesis) [PMID 16832053].

Reaction steps:
1. (2S)-naringenin + NADPH + H+ => apiforol + NADP+ (EC 1.1.1.234; RXN-14425)
   no enzyme is linked to this step in the database
2. apiforol + 2-oxoglutarate + dioxygen => apigeninidin + succinate + CO2 + 2 H2O (EC 1.14.20.-; RXN-14426)
   no enzyme is linked to this step in the database
3. UDP-α-D-glucose + apigeninidin => apigeninidin 5-O-glucoside + UDP + H+ (EC 2.4.1.-; RXN-14427)
   enzyme: apigeninidin 5-O-glucosyltransferase, encoded by BV3_053050_EZWN, BV3_053060_AGYT, BV3_053070_QMXR, BV3_053230_HWKC, BV3_054150_NNHE

Genes (5): BV3_053050_EZWN, BV3_053060_AGYT, BV3_053070_QMXR, BV3_053230_HWKC, BV3_054150_NNHE
